DNA replication in Christiangramia salexigens

Class: Genetic information processing. Proteins placed by automatic annotation (unreviewed entries).

Member: ribonucleoside-diphosphate reductase (EC 1.17.4.1). Genes: LPB144_09680 (A0A1L3J699)
  a 2'-deoxyribonucleoside 5'-diphosphate + [thioredoxin]-disulfide + H2O = a ribonucleoside 5'-diphosphate + [thioredoxin]-dithiol [RHEA:23252]
Other members. Genes: LPB144_09675 (A0A1L3J6C1)
